# Rbm47
Organism: Rattus norvegicus (translated from human by orthology)
Evidence: text mining, prediction, high-throughput screens or automatic expansion of pathway diagrams; not curated as such by hand
Identifier: Q66H68
Protein name: RNA-binding protein 47

Text-mined or predicted regulation:
- A0A0G2JSI8 regulates transcription of Rbm47 [HTRIdb, ReMap, DoRothEA confidence D; PMID 20610535]
- Transcription factors without a cited paper, each regulates transcription of Rbm47: A0A0G2JXN7, A0A0G2K7Q3, A0A8I5ZW83, A0A8I6AKC1, A0A8I6GBK7, A6HB98, A6HID6, A6HIJ2, A6HJ62, A6HL66, A6ILF7, A6IXY6, A6JL80, A6K0R2, A6K4S7, Atf2, Atf3, Atf7, B0BMU5, Bcl11a, Cdx2, Cebpb, Creb1, Crem, Erg, Etv6, Fosl1, Fosl2, Foxk2, Foxp1, Gata2, Gtf2b, Hmbox1, Hnf1b, Irf1, Jund, Klf6, Lyl1, Mafb, Maff, Mef2a, Mef2c, Ncoa2, Nfe2, Nfe2l1, Nfic, Nr1h2, Nr2f6, Nr3c1, Pax5, Pdx1, Pgr, Pknox1, Prox1, Rbpj, Rela, Runx1, Runx3, Rxra, Smad3, Sox11, Sox6, Sp1, Tbp, Tcf12, Terf1, Terf2, Tfap2a, Yy1, Zeb2, Zfp1007l1, Zfp273l-ps1, Znf750 [ReMap, DoRothEA confidence D]; A0A8I5ZMQ8, Egr1, Ets1 [PAZAR, DoRothEA confidence D]; A6IUK8, Nr2f2 [HOCOMOCO, JASPAR, ReMap, DoRothEA confidence C]; A6K7B1, A6KC47, Batf, Elf3, Gata6, Grhl2, Hnf4g, Klf5, Sox9, Zeb1 [ARACNe-GTEx, ReMap, DoRothEA confidence C]; Ebf1 [ENCODE-proximal, HOCOMOCO, ReMap, DoRothEA confidence C]; Esr1, Fos, Gata3, Hnf4a [PAZAR, ReMap, DoRothEA confidence B]; Esrra [ARACNe-GTEx, HOCOMOCO, ReMap, DoRothEA confidence B]; Foxa1, Tfap2c [ARACNe-GTEx, PAZAR, ReMap, DoRothEA confidence B]; Foxm1 [HOCOMOCO, ReMap, DoRothEA confidence C]; Spi1 [ARACNe-GTEx, ENCODE-proximal, PAZAR, ReMap, DoRothEA confidence B]; Tp53 [JASPAR, PAZAR, DoRothEA confidence C]